Isopentenyl diphosphate biosynthesis via DXP pathway in Streptomyces diastatochromogenes

Class: Isoprenoid biosynthesis. Proteins placed by automatic annotation (unreviewed entries).

Sub-pathway: isopentenyl diphosphate from 1-deoxy-D-xylulose 5-phosphate
Step 1 of 6: 1-deoxy-D-xylulose-5-phosphate reductoisomerase (EC 1.1.1.267). Genes: dxr (BEK98_35815, A0A233S2W1)
  2-C-methyl-D-erythritol 4-phosphate + NADP(+) = 1-deoxy-D-xylulose 5-phosphate + NADPH + H(+) [RHEA:13717]
Step 2 of 6: 2-C-methyl-D-erythritol 4-phosphate cytidylyltransferase (EC 2.7.7.60). Genes: ispD (BEK98_36240, A0A233S2F6), ispD (BEK98_15080, A0A233SIQ4)
  2-C-methyl-D-erythritol 4-phosphate + CTP + H(+) = 4-CDP-2-C-methyl-D-erythritol + diphosphate [RHEA:13429]
Step 3 of 6: 4-(cytidine 5'-diphospho)-2-C-methyl-D-erythritol kinase (EC 2.7.1.148). Genes: ispE (BEK98_16825, A0A233SJG8)
  4-CDP-2-C-methyl-D-erythritol + ATP = 4-CDP-2-C-methyl-D-erythritol 2-phosphate + ADP + H(+) [RHEA:18437]
Step 4 of 6: 2-C-methyl-D-erythritol 2,4-cyclodiphosphate synthase (EC 4.6.1.12). Genes: ispF (BEK98_15085, A0A233SIL5)
  4-CDP-2-C-methyl-D-erythritol 2-phosphate = 2-C-methyl-D-erythritol 2,4-cyclic diphosphate + CMP [RHEA:23864]
Step 5 of 6: (E)-4-hydroxy-3-methylbut-2-enyl-diphosphate synthase (flavodoxin) (EC 1.17.7.3). Genes: ispG (BEK98_35805, A0A233S3B9), ispG (BEK98_17320, A0A233SGW3)
  (2E)-4-hydroxy-3-methylbut-2-enyl diphosphate + oxidized [flavodoxin] + H2O + 2 H(+) = 2-C-methyl-D-erythritol 2,4-cyclic diphosphate + reduced [flavodoxin] [RHEA:43604]
Step 6 of 6: 4-hydroxy-3-methylbut-2-enyl diphosphate reductase (EC 1.17.7.4). Genes: ispH (BEK98_05095, A0A233SRH5)
  dimethylallyl diphosphate + 2 oxidized [2Fe-2S]-[ferredoxin] + H2O = (2E)-4-hydroxy-3-methylbut-2-enyl diphosphate + 2 reduced [2Fe-2S]-[ferredoxin] + 2 H(+) [RHEA:24825]
  isopentenyl diphosphate + 2 oxidized [2Fe-2S]-[ferredoxin] + H2O = (2E)-4-hydroxy-3-methylbut-2-enyl diphosphate + 2 reduced [2Fe-2S]-[ferredoxin] + 2 H(+) [RHEA:24488]
